Organism: Actinopolymorpha singaporensis. Proteins placed by automatic annotation (unreviewed entries).

Sub-pathway: acetyl-CoA from acetate
Step 1 of 2: acetate kinase (EC 2.7.2.1). Genes: ackA (SAMN04489717_4291, A0A1H1W2M5)
  acetate + ATP = acetyl phosphate + ADP [RHEA:11352]

Pathway: acetyl-CoA biosynthesis (metabolic intermediate biosynthesis) in Actinopolymorpha singaporensis.
